One subsystem of EMBL GEMs Actinomyces provencensis SN12, a genome-scale metabolic model of Actinomyces provencensis SN12: 19 reactions and 16 genes.
The model file names no subsystems; reactions are grouped by the subsystem or pathway that their identifiers have in BiGG, VMH, KEGG or MetaCyc, so a group may be only a fragment of its pathway.

1. Acetylornithine transaminase, EC 2.6.1.11
   N2-Acetyl-L-ornithine + 2-Oxoglutarate ⇌ N-Acetyl-L-glutamate 5-semialdehyde + L-Glutamate  (cytosol)
   Genes: WP_075888405.1

2. N-acetyl-g-glutamyl-phosphate reductase, EC 1.2.1.38
   N-Acetyl-L-glutamate 5-semialdehyde + NADP+ + Phosphate ⇌ N-Acetyl-L-glutamyl 5-phosphate + H+ + NADPH  (cytosol)
   Genes: WP_075888408.1

3. N-acetylglutamate synthase, EC 2.3.1.1
   Acetyl-CoA + L-Glutamate → N-Acetyl-L-glutamate + CoA + H+  (cytosol)
   Genes: WP_075888407.1 or WP_078062342.1

4. Acetylglutamate kinase, EC 2.7.2.8
   N-Acetyl-L-glutamate + ATP → N-Acetyl-L-glutamyl 5-phosphate + ADP  (cytosol)
   Genes: WP_075888406.1

5. Glutamate 5-kinase, EC 2.7.2.11
   ATP + L-Glutamate → ADP + L-Glutamate 5-phosphate  (cytosol)
   Genes: WP_075892774.1

6. Glutamate-5-semialdehyde dehydrogenase, EC 1.2.1.41
   L-Glutamate 5-phosphate + H+ + NADPH → L-Glutamate 5-semialdehyde + NADP+ + Phosphate  (cytosol)
   Genes: WP_075889956.1

7. L-glutamate 5-semialdehyde dehydratase (spontaneous)
   L-Glutamate 5-semialdehyde → 1-Pyrroline-5-carboxylate + H+ + H2O  (cytosol)
   Genes: none (spontaneous)

8. 1-pyrroline-5-carboxylate dehydrogenase, EC 1.5.1.12
   1-Pyrroline-5-carboxylate + 2 H2O + NAD+ → L-Glutamate + H+ + NADH  (cytosol)
   Genes: WP_075892281.1

9. Pyrroline-5-carboxylate reductase, EC 1.5.1.2
   1-Pyrroline-5-carboxylate + 2 H+ + NADPH → NADP+ + L-Proline  (cytosol)
   Genes: WP_075890229.1

10. Proline dehydrogenase, EC 1.5.99.8
   FAD + L-Proline → 1-Pyrroline-5-carboxylate + FADH2 + H+  (cytosol)
   Genes: WP_075892281.1

11. Pyrroline-5-carboxylate reductase(nadh), EC 1.5.99.8
   1-Pyrroline-5-carboxylate + 2 H+ + NADH → NAD+ + L-Proline  (cytosol)
   Genes: WP_075890229.1

12. Glutamate 5 semialdehyde dehydrogenase, EC 1.2.1.41
   L-Glutamate 5-phosphate + H+ + NADH → L-Glutamate 5-semialdehyde + NAD+ + Phosphate  (cytosol)
   Genes: WP_075889956.1

13. Carbamoyl-phosphate synthase (glutamine-hydrolysing), EC 6.3.5.5
   2 ATP + L-Glutamine + H2O + Bicarbonate → 2 ADP + Carbamoyl phosphate + L-Glutamate + 2 H+ + Phosphate  (cytosol)
   Genes: WP_075889425.1 or WP_075889427.1

14. Ornithine carbamoyltransferase, EC 2.1.3.3
   Carbamoyl phosphate + Ornithine ⇌ L-Citrulline + H+ + Phosphate  (cytosol)
   Genes: WP_075892384.1

15. Argininosuccinate synthase, EC 6.3.4.5
   L-Aspartate + ATP + L-Citrulline → AMP + N(omega)-(L-Arginino)succinate + H+ + Diphosphate  (cytosol)
   Genes: WP_075888403.1

16. Argininosuccinate lyase, EC 4.3.2.1
   N(omega)-(L-Arginino)succinate ⇌ L-Arginine + Fumarate  (cytosol)
   Genes: WP_075888401.1

17. Ornithine transaminase, EC 2.6.1.13
   2-Oxoglutarate + Ornithine → L-Glutamate + L-Glutamate 5-semialdehyde  (cytosol)
   Genes: WP_078062399.1

18. Succinate-semialdehyde dehydrogenase (NAD), EC 1.2.1.24
   H2O + NAD+ + Succinic semialdehyde → 2 H+ + NADH + Succinate  (cytosol)
   Genes: WP_075891883.1

19. Succinate-semialdehyde dehydrogenase (NADP), EC 1.2.1.79
   H2O + NADP+ + Succinic semialdehyde → 2 H+ + NADPH + Succinate  (cytosol)
   Genes: WP_075891883.1

Genes: WP_075888406.1, WP_075888407.1, WP_078062342.1, WP_075888405.1, WP_075888408.1, WP_075888401.1, WP_075888403.1, WP_075889425.1, WP_075889427.1, WP_075889956.1, WP_075892774.1, WP_075892384.1, WP_078062399.1, WP_075892281.1, WP_075890229.1, WP_075891883.1

Subsystem: Arginine and proline metabolism